EMBL GEMs Algoriphagus alkaliphilus DSM 22703: Methionine Metabolism
Organism: Algoriphagus alkaliphilus DSM 22703
19 reactions and 12 genes.
The model file names no subsystems; reactions are grouped by the subsystem or pathway that their identifiers have in BiGG, VMH, KEGG or MetaCyc, so a group may be only a fragment of its pathway.

- Acetyl-CoA + L-Homoserine ⇌ CoA + O Acetyl L homoserine in the cytosol. Homoserine O trans acetylase (EC 2.3.1.31), encoded by WP_092729844.1.
- Hydrogen sulfide + O Acetyl L homoserine → Acetate + H+ + L-Homocysteine in the cytosol. O acetylhomoserine  thiol  lyase (EC 2.5.1.49), encoded by WP_092728899.1 or WP_092729845.1.
- S-Adenosyl-L-homocysteine + H2O ⇌ Adenosine + L-Homocysteine in the cytosol. Adenosylhomocysteinase (EC 3.3.1.1), encoded by WP_092730978.1.
- L-Homocysteine + L-Serine → L-Cystathionine + H2O in the cytosol. Cystathionine beta synthase (EC 4.2.1.22), encoded by WP_092728841.1.
- L-Cystathionine + H2O → 2-Oxobutanoate + L-Cysteine + Ammonium in the cytosol. Cystathionine g lyase (EC 4.4.1.1), encoded by WP_092728899.1.
- L-Cysteine + O Acetyl L homoserine → Acetate + L-Cystathionine + H+ in the cytosol. Metb1 (EC 2.5.1.48), encoded by WP_092728899.1.
- L-Cysteine + O-Succinyl-L-homoserine → L-Cystathionine + H+ + Succinate in the cytosol. O-succinylhomoserine lyase (L-cysteine) (EC 2.5.1.48), encoded by WP_092728899.1 or (WP_092728899.1 and WP_092730012.1).
- 5-Methyltetrahydrofolate + L-Homocysteine → H+ + L-Methionine + 5,6,7,8-Tetrahydrofolate in the cytosol. Methionine synthase (EC 2.1.1.13), encoded by WP_092732577.1.
- ATP + H2O + L-Methionine → S-Adenosyl-L-methionine + Phosphate + Diphosphate in the cytosol. Methionine adenosyltransferase (EC 2.5.1.6), encoded by WP_092730268.1.
- S-Adenosyl-L-methionine + Cytosine ⇌ S-Adenosyl-L-homocysteine + H+ + 5-Methylcytosine in the cytosol. Cytosine 5 methyltransferase (EC 2.1.1.37), no gene assigned.
- H2O + L-Methionine → 2-Oxobutanoate + Ammonium + Methanethiol in the cytosol. Methionine g lyase (EC 4.4.1.11), encoded by WP_092730012.1.
- Hydrogen peroxide + L-Methionine → H2O + L-Methionine Sulfoxide in the cytosol. Methionine oxidation (spontaneous), spontaneous (no gene).
- L-Methionine Sulfoxide + Reduced thioredoxin → H2O + L-Methionine + Oxidized thioredoxin in the cytosol. L-methionine-S-oxide reductase (EC 1.8.4.14), encoded by WP_092728384.1 or (WP_092728262.1 and WP_092728384.1) or (WP_092728384.1 and WP_092729129.1).
- Hydrogen peroxide + L-Methionine → H2O + L-methionine-R-sulfoxide in the cytosol. Methionine oxidation 2 (spontaneous), spontaneous (no gene).
- L-methionine-R-sulfoxide + Reduced thioredoxin → H2O + L-Methionine + Oxidized thioredoxin in the cytosol. L-methionine-R-sulfoxide reductase (EC 1.8.4.14), encoded by WP_092728384.1 or WP_092728791.1 or (WP_092728262.1 and WP_092728791.1) or (WP_092728791.1 and WP_092729129.1).
- 5-Methyltetrahydrofolate + L-Homocysteine → L-Methionine + 5,6,7,8-Tetrahydrofolate in the cytosol. METS (EC 2.1.1.13), encoded by WP_092732577.1.
- L-Homoserine + Succinyl-CoA → CoA + O-Succinyl-L-homoserine in the cytosol. Homoserine O-succinyltransferase (EC 2.3.1.46), no gene assigned.
- Hydrogen sulfide + O-Succinyl-L-homoserine → H+ + L-Homocysteine + Succinate in the cytosol. O-succinylhomoserine lyase (H2S) (EC 2.5.1.48), encoded by WP_092728899.1.
- H2O + O-Succinyl-L-homoserine → 2-Oxobutanoate + H+ + Ammonium + Succinate in the cytosol. O succinylhomoserine lyase  elimination   reversible (EC 4.2.99.9), encoded by WP_092728899.1 or (WP_092728899.1 and WP_092730012.1).

Genes: WP_092730978.1, WP_092728899.1, WP_092729845.1, WP_092728841.1, WP_092729844.1, WP_092730268.1, WP_092730012.1, WP_092732577.1, WP_092728384.1, WP_092728262.1, WP_092729129.1, WP_092728791.1